Nitrate reduction (assimilation) in Sphingomonas glacialis

Class: Nitrogen metabolism. Proteins placed by automatic annotation (unreviewed entries).

Other members. Genes: EAH76_10615 (A0A502G070)
